Organism: Chenopodium quinoa
Source: MapMan bin assignment (PLAZA 5.0)

Group-I (14):
- AUR62000776
- AUR62003995
- AUR62005193
- AUR62008056
- AUR62015632
- AUR62023765
- AUR62026311
- AUR62026506
- AUR62028632
- LOC110693143 (formin-like protein 5)
- LOC110697754 (formin-like protein 3)
- LOC110711996 (formin-like protein 3)
- LOC110717105 (formin-like protein 6)
- LOC110717425 (formin-like protein 2)

Group-II (8):
AUR62012479, LOC110732683, AUR62031605, LOC110706473, LOC110692801, LOC110700642, LOC110726403, AUR62039746

MapMan bin: Cytoskeleton organisation > microfilament network > actin polymerisation > formin actin filament elongation factor activities
Identifier: 20.2.2.6
Parent bin: Cytoskeleton organisation > microfilament network > actin polymerisation
Child terms with annotated genes: Cytoskeleton organisation > microfilament network > actin polymerisation > formin actin filament elongation factor activities > group-I formin (14); Cytoskeleton organisation > microfilament network > actin polymerisation > formin actin filament elongation factor activities > group-II formin (8)
